# Prkx
Organism: Mus musculus (translated from human by orthology)
Modification: phosphorylation
Evidence: text mining, prediction, high-throughput screens or automatic expansion of pathway diagrams; not curated as such by hand; the effect may be indirect
Protein name: cAMP-dependent protein kinase catalytic subunit PRKX

Proteins and sites reported downstream:
Dazap1: Ser204 [PhosphoNetworks]